NADH dehydrogenase in Ewingella americana B6-1

Genome GCF_014233485.1 (Gammaproteobacteria); 13 of 15 orthologous groups present.

- NuoB, NADH:ubiquinone oxidoreductase 20 kD subunit (chain B) or related Fe-S oxidoreductase (COG0377; EC 7.1.1.2): GXP68_RS06690 (WP_034791761.1, 224 aa)
- NuoD, NADH:ubiquinone oxidoreductase 49 kD subunit (chain D) (COG0649; EC 7.1.1.2): GXP68_RS06695 (WP_034791759.1, 599 aa)
- NuoA, NADH:ubiquinone oxidoreductase subunit 3 (chain A) (COG0838; EC 7.1.1.2): GXP68_RS06685 (WP_034791762.1, 145 aa)
- NuoJ, NADH:ubiquinone oxidoreductase subunit 6 (chain J) (COG0839; EC 7.1.1.2): GXP68_RS06725 (WP_034791752.1, 185 aa)
- NuoC, NADH:ubiquinone oxidoreductase 27 kD subunit (chain C) (COG0852; EC 7.1.1.2): GXP68_RS06695 (WP_034791759.1, 599 aa)
- NuoH, NADH:ubiquinone oxidoreductase subunit 1 (chain H) (COG1005; EC 7.1.1.2): GXP68_RS06715 (WP_034791755.1, 325 aa)
- NuoN, NADH:ubiquinone oxidoreductase subunit 2 (chain N) (COG1007; EC 7.1.1.2): GXP68_RS06745 (WP_034791746.1, 486 aa)
- NuoM, NADH:ubiquinone oxidoreductase subunit 4 (chain M) (COG1008; EC 7.1.1.2): GXP68_RS06740 (WP_034791748.1, 509 aa)
- NuoL, Membrane H+-translocase/NADH:ubiquinone oxidoreductase subunit 5 (chain L)/Multisubunit Na+/H+ antiporter, MnhA subunit (COG1009; EC 7.1.1.2): GXP68_RS06735 (WP_034791750.1, 615 aa)
- NuoG, NADH dehydrogenase/NADH:ubiquinone oxidoreductase 75 kD subunit (chain G) (COG1034; EC 7.1.1.2): GXP68_RS06710 (WP_185689659.1, 908 aa)
- NuoI, Formate hydrogenlyase subunit 6/NADH:ubiquinone oxidoreductase 23 kD subunit (chain I) (COG1143; EC 7.1.1.2): GXP68_RS04160 (WP_034792536.1, 86 aa), GXP68_RS06720 (WP_034791754.1, 180 aa), GXP68_RS10220 (WP_185690032.1, 1177 aa), GXP68_RS13755 (WP_185688148.1, 186 aa)
- NuoF, NADH:ubiquinone oxidoreductase, NADH-binding 51 kD subunit (chain F) (COG1894; EC 7.1.1.2): GXP68_RS06705 (WP_034791757.1, 456 aa)
- NuoE, NADH:ubiquinone oxidoreductase 24 kD subunit (chain E) (COG1905; EC 7.1.1.2): GXP68_RS06700 (WP_051899494.1, 179 aa)
Not found in this genome: NuoK (COG0713), NDUFA12 (COG3761)
